# Protein homeostasis > ubiquitin-proteasome system > ubiquitin-fold protein conjugation > UFM conjugation

Organism: Lonicera japonica
Source: MapMan bin assignment (PLAZA 5.0)

Protein homeostasis > ubiquitin-proteasome system > ubiquitin-fold protein conjugation > UFM conjugation > UFM-activating E1 protein (1):
- Lj5A96T53

Protein homeostasis > ubiquitin-proteasome system > ubiquitin-fold protein conjugation > UFM conjugation > UFM-conjugation E2 protein (1):
- Lj4A81T75

Protein homeostasis > ubiquitin-proteasome system > ubiquitin-fold protein conjugation > UFM conjugation > UFM-ligase E3 protein (1):
Lj1A176T55

Identifier: 19.2.2.6
Parent bin: Protein homeostasis > ubiquitin-proteasome system > ubiquitin-fold protein conjugation
Child terms with annotated genes: Protein homeostasis > ubiquitin-proteasome system > ubiquitin-fold protein conjugation > UFM conjugation > UFM-activating E1 protein (1); Protein homeostasis > ubiquitin-proteasome system > ubiquitin-fold protein conjugation > UFM conjugation > UFM-conjugation E2 protein (1); Protein homeostasis > ubiquitin-proteasome system > ubiquitin-fold protein conjugation > UFM conjugation > UFM-ligase E3 protein (1)
